Degradation of flavonoids - Saccharolobus islandicus REY15A
KEGG pathway sir00946
Organism: Saccharolobus islandicus REY15A (Prokaryotes > Archaea > Thermoproteota > Saccharolobus)
The steps and any description are KEGG's general ones. This genome's genes are matched to them by orthology.
Class: Metabolism > Biosynthesis of other secondary metabolites

Reactions:
* Rutin => Isoquercitrin. Rutin + H2O <=> Isoquercitrin + beta-L-Rhamnose (R13063, EC 3.2.1.40). Catalysed by alpha-L-rhamnosidase: SiRe_2217.
* Naringin => Naringenin 7-O-beta-D-glucoside. Naringin + H2O <=> Naringenin 7-O-beta-D-glucoside + beta-L-Rhamnose (R13064, EC 3.2.1.40). Catalysed by alpha-L-rhamnosidase: SiRe_2217.
